Organism: Kibdelosporangium phytohabitans KLBMP1111, genome GCF_001302585.1 (Actinomycetota); 9 of 10 orthologous groups of one pathway present.

- PyrB, Asparta (COG0540; Hte carbamoyltransferase, catalytic subunit): AOZ06_RS36710 (WP_054293578.1, 310 aa)
- AllB, Dihydroorotase (COG0044; EC 3.5.2.3): AOZ06_RS15065 (WP_054289968.1, 461 aa), AOZ06_RS25580 (WP_054291722.1, 491 aa), AOZ06_RS36705 (WP_054293577.1, 427 aa), AOZ06_RS44835 (WP_054297393.1, 439 aa)
  (S)-dihydroorotate + H2O = N-carbamoyl-L-aspartate + H(+)
- PyrD, Dihydroorotate dehydrogenase (COG0167; EC 1.3.5.2): AOZ06_RS43830 (WP_236952503.1, 342 aa)
  (S)-dihydroorotate + a quinone = orotate + a quinol
- PyrE, Orotate phosphoribosyltransferase (COG0461; EC 2.4.2.10): AOZ06_RS52075 (WP_054296158.1, 186 aa)
  orotidine 5'-phosphate + diphosphate = orotate + 5-phospho-alpha-D-ribose 1-diphosphate
- PyrF, Orotidine-5'-phosphate decarboxylase (COG0284; EC 4.1.1.23): AOZ06_RS36685 (WP_054293573.1, 278 aa)
  orotidine 5'-phosphate + H(+) = UMP + CO2
- Adk, Adenylate kinase (COG0563; EC 2.7.4.3): AOZ06_RS49650 (WP_054295750.1, 182 aa)
  AMP + ATP = 2 ADP
- PyrH, Uridylate kinase (COG0528; EC 2.7.4.22): AOZ06_RS44640 (WP_054294903.1, 247 aa)
  UMP + ATP = UDP + ADP
- Ndk, Nucleoside diphosphate kinase (COG0105; EC 2.7.4.6): AOZ06_RS11615 (WP_054289445.1, 136 aa)
  (1) a ribonucleoside 5'-diphosphate + ATP = a ribonucleoside 5'-triphosphate + ADP. (2) a 2'-deoxyribonucleoside 5'-diphosphate + ATP = a 2'-deoxyribonucleoside 5'-triphosphate + ADP
- PyrG, CTP synthase (UTP-ammonia lyase) (COG0504; EC 6.3.4.2): AOZ06_RS15440 (WP_054296669.1, 568 aa)
  UTP + L-glutamine + ATP + H2O = CTP + L-glutamate + ADP + phosphate + 2 H(+)
Not found in this genome: PyrC (COG0418)

Pathway or system: Pyrimidine biosynthesis.
